Phosphatidylinositol phosphate biosynthesis in Streptomyces swartbergensis

Class: Phospholipid metabolism. Proteins placed by automatic annotation (unreviewed entries).

Member. Genes: CA983_09390 (A0A243S7D0)
  a CDP-1,2-diacyl-sn-glycerol + 1D-myo-inositol 3-phosphate = a 1,2-diacyl-sn-glycero-3-phospho-(1D-myo-inositol-3-phosphate) + CMP + H(+) [RHEA:60504]
  1,2-di-(9Z-octadecenoyl)-sn-glycero-3-cytidine-5'-diphosphate + 1D-myo-inositol 3-phosphate = 1,2-di-(9Z-octadecenoyl)-sn-glycero-3-phospho-(1D-myo-inositol-3-phosphate) + CMP + H(+) [RHEA:61216]
